# Nucleotide metabolism > deoxynucleotides > biosynthesis > ribonucleoside-diphosphate reductase heterodimer

Organism: Solanum lycopersicum
Source: MapMan bin assignment (MapMan store resource 539)

Nucleotide metabolism > deoxynucleotides > biosynthesis > ribonucleoside-diphosphate reductase heterodimer > large subunit (2):
LOC101263997 LOC101249065

Nucleotide metabolism > deoxynucleotides > biosynthesis > ribonucleoside-diphosphate reductase heterodimer > small subunit (2):
LOC101268630, LOC101261156

Identifier: 6.3.1.1
Parent bin: Nucleotide metabolism > deoxynucleotides > biosynthesis
Child terms with annotated genes: Nucleotide metabolism > deoxynucleotides > biosynthesis > ribonucleoside-diphosphate reductase heterodimer > large subunit (2); Nucleotide metabolism > deoxynucleotides > biosynthesis > ribonucleoside-diphosphate reductase heterodimer > small subunit (2)
